AGORA2 Eggerthella lenta HGA1: Propanoate metabolism
Organism: Eggerthella lenta HGA1
9 reactions and 24 genes.

1. 2-Hydroxybutyrate:NAD+ Oxidoreductase, EC 1.1.1.27
   2-Hydroxybutyrate + NAD+ <-> 2-Oxobutanoate + H+ + NADH  (cytosol)
   Genes: Eggerthella_lenta_HGA1.CDS.1349 or Eggerthella_lenta_HGA1.CDS.1349_CDS

2. Acetoacetyl Coenzyme A:Acetate Coa-Transferase, EC 6.2.1.16
   Acetoacetate + ATP + CoA -> Acetoacetyl-CoA + AMP + Diphosphate  (cytosol)
   Genes: unknown gene and (Eggerthella_lenta_HGA1.CDS.456 or Eggerthella_lenta_HGA1.CDS.456_CDS or Eggerthella_lenta_HGA1.CDS.728 or Eggerthella_lenta_HGA1.CDS.481 or Eggerthella_lenta_HGA1.CDS.983_CDS or Eggerthella_lenta_HGA1.CDS.983 or Eggerthella_lenta_HGA1.CDS.728_CDS or Eggerthella_lenta_HGA1.CDS.481_CDS)

3. methylmalonyl-CoA epimerase, EC 5.1.99.1
   (R)-methylmalonyl-CoA(5-) <-> (S)-methylmalonyl-CoA(5-)  (cytosol)
   Genes: Eggerthella_lenta_HGA1.CDS.2535 or Eggerthella_lenta_HGA1.CDS.2535_CDS

4. S 2 Methyl 3 oxopropanoyl CoA pyruvate carboxyltransferase
   (S)-methylmalonyl-CoA(5-) + Pyruvate <-> Oxaloacetate + Propanoyl-CoA  (cytosol)
   Genes: Eggerthella_lenta_HGA1.CDS.1542_CDS or Eggerthella_lenta_HGA1.CDS.1542

5. Malonyl CoA pyruvate carboxytransferase
   Malonyl-CoA + Pyruvate <-> Acetyl-CoA + Oxaloacetate  (cytosol)
   Genes: Eggerthella_lenta_HGA1.CDS.1542_CDS or Eggerthella_lenta_HGA1.CDS.1542

6. Phosphate acetyltransferase, EC 2.3.1.8
   phosphate + Propanoyl-CoA -> CoA + Propanoyl phosphate  (cytosol)
   Genes: Eggerthella_lenta_HGA1.CDS.1486_CDS or Eggerthella_lenta_HGA1.CDS.1486

7. Propionate kinase, EC 2.7.2.1
   ADP + Propanoyl phosphate <-> ATP + Propionate  (cytosol)
   Genes: Eggerthella_lenta_HGA1.CDS.1485_CDS or Eggerthella_lenta_HGA1.CDS.1485

8. Acetate Coenzyme A Ligase (ADP-Forming), EC 6.2.1.13
   ATP + CoA + Propionate -> ADP + phosphate + Propanoyl-CoA  (cytosol)
   Genes: (Eggerthella_lenta_HGA1.CDS.2861 or Eggerthella_lenta_HGA1.CDS.2861_CDS or Eggerthella_lenta_HGA1.CDS.1508 or Eggerthella_lenta_HGA1.CDS.1508_CDS) and unknown gene

9. 3-Oxopropanoate:NADP+ oxidoreductase (decarboxylating, CoA-acetylating)
   CoA + 3-oxopropanoate + NADP+ <-> H+ + Malonyl-CoA + NADPH  (cytosol)
   Genes: Eggerthella_lenta_HGA1.CDS.222 or Eggerthella_lenta_HGA1.CDS.222_CDS